Transferases: glycosyltransferases (EC 2.4) in the metabolic network rhea_THEKO of Thermococcus kodakarensis (strain ATCC BAA-918 / JCM 12380 / KOD1) (Pyrococcus kodakaraensis (strain KOD1))

- AMP phosphorylase: AMP + phosphate <=> adenine + alpha-D-ribose 1,5-bisphosphate [generic compartment 1]. Genes: TK_RS01735. EC 2.4.2.57
- AMP phosphorylase: CMP + phosphate <=> alpha-D-ribose 1,5-bisphosphate + cytosine [generic compartment 1]. Genes: TK_RS01735. EC 2.4.2.57
- purine-nucleoside phosphorylase: alpha-D-ribose 1-phosphate + hypoxanthine <=> inosine + phosphate [generic compartment 1]. Genes: mtnP. EC 2.4.2.1
- S-methyl-5'-thioadenosine phosphorylase: alpha-D-ribose 1-phosphate + adenine <=> adenosine + phosphate [generic compartment 1]. Genes: TK_RS09485. EC 2.4.2.28
- purine-nucleoside phosphorylase: alpha-D-ribose 1-phosphate + guanine <=> guanosine + phosphate [generic compartment 1]. Genes: mtnP. EC 2.4.2.1
- ATP phosphoribosyltransferase: diphosphate + 1-(5-phospho-beta-D-ribosyl)-ATP <=> 5-phospho-alpha-D-ribose 1-diphosphate + ATP [generic compartment 1]. Genes: hisG. EC 2.4.2.17
- purine-nucleoside phosphorylase: alpha-D-ribose 1-phosphate + a purine nucleobase <=> a purine D-ribonucleoside + phosphate [generic compartment 1]. Genes: mtnP. EC 2.4.2.1
- tRNA-guanine(15) transglycosylase: 7-cyano-7-carbaguanosine(15) in tRNA + guanine <=> guanosine(15) in tRNA + 7-cyano-7-carbaguanine [generic compartment 1]. Genes: tgtA. EC 2.4.2.48
- sulfide-dependent adenosine diphosphate thiazole synthase: hydrogen sulfide + NAD(+) + glycine <=> H(+) + nicotinamide + ADP-5-ethyl-4-methylthiazole-2-carboxylate + 3 H2O [generic compartment 1]. Genes: TK_RS02140. EC 2.4.2.59
- S-methyl-5'-thioadenosine phosphorylase: S-methyl-5'-thioadenosine + phosphate <=> 5-(methylsulfanyl)-alpha-D-ribose 1-phosphate + adenine [generic compartment 1]. Genes: TK_RS09485. EC 2.4.2.28
- orotate phosphoribosyltransferase: orotidine 5'-phosphate + diphosphate <=> 5-phospho-alpha-D-ribose 1-diphosphate + orotate [generic compartment 1]. Genes: pyrE. EC 2.4.2.10
- anthranilate phosphoribosyltransferase: diphosphate + N-(5-phospho-beta-D-ribosyl)anthranilate <=> 5-phospho-alpha-D-ribose 1-diphosphate + anthranilate [generic compartment 1]. Genes: trpD. EC 2.4.2.18
- AMP phosphorylase: UMP + phosphate <=> uracil + alpha-D-ribose 1,5-bisphosphate [generic compartment 1]. Genes: TK_RS01735. EC 2.4.2.57
- uridine phosphorylase: uridine + phosphate <=> alpha-D-ribose 1-phosphate + uracil [generic compartment 1]. Genes: udp. EC 2.4.2.3
- uracil phosphoribosyltransferase: diphosphate + UMP <=> 5-phospho-alpha-D-ribose 1-diphosphate + uracil [generic compartment 1]. Genes: upp. EC 2.4.2.9
